Organism: Arcicella aurantiaca. Proteins placed by automatic annotation (unreviewed entries).

Sub-pathway: 2-oxobutanoate from L-threonine
Step 1 of 1: threonine ammonia-lyase (EC 4.3.1.19). Genes: ilvA (LV89_01780, A0A316EBZ2)
  L-threonine = 2-oxobutanoate + NH4(+) [RHEA:22108]

Sub-pathway: L-isoleucine from 2-oxobutanoate
Step 1 of 4: acetolactate synthase (EC 2.2.1.6). Genes: LV89_03168 (A0A316DZ09), LV89_03169 (A0A316E1D7)
  2 pyruvate + H(+) = (2S)-2-acetolactate + CO2 [RHEA:25249]
Step 3 of 4: dihydroxy-acid dehydratase (EC 4.2.1.9). Genes: ilvD (LV89_03165, A0A316E0Y6)
  (2R,3R)-2,3-dihydroxy-3-methylpentanoate = (S)-3-methyl-2-oxopentanoate + H2O [RHEA:27694]
  (2R)-2,3-dihydroxy-3-methylbutanoate = 3-methyl-2-oxobutanoate + H2O [RHEA:24809]
Step 4 of 4: branched-chain-amino-acid transaminase (EC 2.6.1.42). Genes: LV89_04240 (A0A316DLI5)
  L-valine + 2-oxoglutarate = 3-methyl-2-oxobutanoate + L-glutamate [RHEA:24813]
  L-isoleucine + 2-oxoglutarate = (S)-3-methyl-2-oxopentanoate + L-glutamate [RHEA:24801]
  L-leucine + 2-oxoglutarate = 4-methyl-2-oxopentanoate + L-glutamate [RHEA:18321]

Not placed at a step:
Other members. Genes: LV89_03172 (A0A316DZP7)

Pathway: L-isoleucine biosynthesis (amino-acid biosynthesis) in Arcicella aurantiaca.
